Organism: Pyruvatibacter mobilis. Proteins placed by automatic annotation (unreviewed entries).

Member: diacylglycerol O-acyltransferase (EC 2.3.1.20). Genes: GTQ45_03785 (A0A845Q9B6), GTQ45_14025 (A0A845QE72)
  an acyl-CoA + a 1,2-diacyl-sn-glycerol = a triacyl-sn-glycerol + CoA [RHEA:10868]

Pathway: triacylglycerol biosynthesis (glycerolipid metabolism) in Pyruvatibacter mobilis.
